A KEGG organism pathway
Organism: Sphingomonas panacis (Prokaryotes > Bacteria > Alphaproteobacteria > Sphingomonas)
The steps and any description are KEGG's general ones. This genome's genes are matched to them by orthology.

## Reaction sequence 1 (genes listed for only part of it)
Step 1: L-Valine <=> 3-Methyl-2-oxobutanoic acid. L-Valine + 2-Oxoglutarate <=> 3-Methyl-2-oxobutanoic acid + L-Glutamate (R01214, EC 2.6.1.42). Catalysed by branched-chain amino acid aminotransferase: AWL63_00755.
Step 2: 3-Methyl-2-oxobutanoic acid => 2-Dehydropantoate. 5,10-Methylenetetrahydrofolate + 3-Methyl-2-oxobutanoic acid + H2O <=> Tetrahydrofolate + 2-Dehydropantoate (R01226, EC 2.1.2.11). Catalysed by 3-methyl-2-oxobutanoate hydroxymethyltransferase: AWL63_12390.
Step 3: 2-Dehydropantoate <=> (R)-Pantoate. Reaction R02472. No gene is listed for this step.
Step 4: New starting compound: L-Aspartate => beta-Alanine. Reaction R00489. No gene is listed for this step.
Step 5: (R)-Pantoate + beta-Alanine => Pantothenate. ATP + (R)-Pantoate + beta-Alanine <=> AMP + Diphosphate + Pantothenate (R02473, EC 6.3.2.1). Catalysed by pantoate--beta-alanine ligase: AWL63_05135.

## Reaction sequence 2 (genes listed for only part of it)
Step 1: Pantothenate => D-4'-Phosphopantothenate. ATP + Pantothenate <=> ADP + D-4'-Phosphopantothenate (R03018, EC 2.7.1.33). Catalysed by type III pantothenate kinase: AWL63_21645.
Step 2: D-4'-Phosphopantothenate => (R)-4'-Phosphopantothenoyl-L-cysteine. Reaction R04230 or R04231. No gene is listed for this step.
Step 3: (R)-4'-Phosphopantothenoyl-L-cysteine => Pantetheine 4'-phosphate. Reaction R03269. No gene is listed for this step.
Step 4: Pantetheine 4'-phosphate <=> Dephospho-CoA. ATP + Pantetheine 4'-phosphate <=> Diphosphate + Dephospho-CoA (R03035, EC 2.7.7.3). Catalysed by pantetheine-phosphate adenylyltransferase: AWL63_08690.
Step 5: Dephospho-CoA => CoA. ATP + Dephospho-CoA <=> ADP + CoA (R00130, EC 2.7.1.24). Catalysed by dephospho-CoA kinase: AWL63_05010.

## Further reactions
  Pantetheine 4'-phosphate <=> Dephospho-CoA. Dephospho-CoA + H2O <=> Pantetheine 4'-phosphate + AMP (R03036, EC 3.6.1.9). Catalysed by nucleoside triphosphate diphosphatase: mazG (AWL63_15170).
  CoA + Apo-[acyl-carrier protein] => Acyl-carrier protein + Adenosine 3',5'-bisphosphate. CoA + Apo-[acyl-carrier protein] <=> Adenosine 3',5'-bisphosphate + Acyl-carrier protein (R01625, EC 2.7.8.7, 2.7.8.-). Catalysed by holo-[acyl-carrier protein] synthase: AWL63_03005; 4'-phosphopantetheinyl transferase: AWL63_21375.
  Pyruvate => (S)-2-Acetolactate. (S)-2-Acetolactate + CO2 <=> 2 Pyruvate (R00226, EC 2.2.1.6). Catalysed by acetolactate synthase I/II/III large subunit: AWL63_01725, AWL63_01780, AWL63_07910, AWL63_16060, AWL63_16805; acetolactate synthase I/III small subunit: AWL63_16810.
  (S)-2-Acetolactate => (R)-2,3-Dihydroxy-3-methylbutanoate. (R)-2,3-Dihydroxy-3-methylbutanoate + NADP+ <=> (S)-2-Acetolactate + NADPH + H+ (R04439, EC 1.1.1.86). Catalysed by ketol-acid reductoisomerase: AWL63_16815.
  (R)-2,3-Dihydroxy-3-methylbutanoate => 3-Methyl-2-oxobutanoic acid. (R)-2,3-Dihydroxy-3-methylbutanoate <=> 3-Methyl-2-oxobutanoic acid + H2O (R04441, EC 4.2.1.9). Catalysed by dihydroxy-acid dehydratase: AWL63_16605, AWL63_23970.
  Pantetheine => Pantetheine 4'-phosphate. ATP + Pantetheine <=> ADP + Pantetheine 4'-phosphate (R02971, EC 2.7.1.33). Catalysed by type III pantothenate kinase: AWL63_21645.
  N-((R)-Pantothenoyl)-L-cysteine => (R)-4'-Phosphopantothenoyl-L-cysteine. ATP + N-((R)-Pantothenoyl)-L-cysteine <=> ADP + (R)-4'-Phosphopantothenoyl-L-cysteine (R04391, EC 2.7.1.33). Catalysed by type III pantothenate kinase: AWL63_21645.

## Compounds on the reference map, across all species
CoA; Pyruvate; L-Aspartate; Adenosine 3',5'-bisphosphate; L-Cysteine; beta-Alanine; Uracil; 3-Methyl-2-oxobutanoic acid; L-Valine; Acyl-carrier protein; 5,6-Dihydrouracil; (R)-Pantoate; Spermine; Pantetheine; Pantothenate; Dephospho-CoA; 2-Dehydropantoate; (R)-4-Dehydropantoate; (R)-3,3-Dimethylmalate; Pantetheine 4'-phosphate; 3-Ureidopropionate; D-4'-Phosphopantothenate; Apo-[acyl-carrier protein]; N-((R)-Pantothenoyl)-L-cysteine; (R)-2,3-Dihydroxy-3-methylbutanoate; (R)-4'-Phosphopantothenoyl-L-cysteine; 3-Aminopropanal; Pantothenol; (S)-2-Acetolactate; (R)-4-Phosphopantoate

The pathway described above: Pantothenate and CoA biosynthesis - Sphingomonas panacis
KEGG pathway span00770
Class: Metabolism > Metabolism of cofactors and vitamins

## Modules complete in this genome
  Valine/isoleucine biosynthesis, pyruvate => valine / 2-oxobutanoate => isoleucine (M00019)

## Related pathways
  Glycolysis / Gluconeogenesis; Pyrimidine metabolism; Alanine, aspartate and glutamate metabolism; Cysteine and methionine metabolism; Arginine and proline metabolism; beta-Alanine metabolism; Propanoate metabolism
